Psychrobacter_glaciei_S33_bc28_testmultiplegenomes (TheMEMOLab/SalmonMicrobialGenomeAtlas_SMGA): Benzoate degradation
Organism: Psychrobacter glaciei
7 reactions and 13 genes.
The model file names no subsystems; reactions are grouped by the subsystem or pathway that their identifiers have in BiGG, VMH, KEGG or MetaCyc, so a group may be only a fragment of its pathway.

- H+ + Nicotinamide adenine dinucleotide phosphate - reduced + Acetoacetyl-CoA → Nicotinamide adenine dinucleotide phosphate + (S)-3-Hydroxybutanoyl-CoA in the cytosol. S 3 Hydroxybutanoyl CoA NADP plus oxidoreductase (EC 1.1.1.157), encoded by Psychrobacter_glaciei_S33_bc28__testmultiplegenomes.RAST.CDS.250.
- H2O + 5-Oxo-4,5-dihydrofuran-2-acetate → H+ + 3-Oxoadipate in the cytosol. 4 carboxymethylbut 3 en 4 olide enol lactonohydrolase (EC 3.1.1.24), encoded by Psychrobacter_glaciei_S33_bc28__testmultiplegenomes.RAST.CDS.2874 or Psychrobacter_glaciei_S33_bc28__testmultiplegenomes.RAST.CDS.2774.
- 5 H+ + Succinyl-CoA + 3-Oxoadipate ⇌ Succinate + 3-Oxoadipyl-CoA in the cytosol. Succinyl CoA 3 oxoadipate CoA transferase (EC 2.8.3.6), encoded by Psychrobacter_glaciei_S33_bc28__testmultiplegenomes.RAST.CDS.817 or Psychrobacter_glaciei_S33_bc28__testmultiplegenomes.RAST.CDS.818 or Psychrobacter_glaciei_S33_bc28__testmultiplegenomes.RAST.CDS.2877 or Psychrobacter_glaciei_S33_bc28__testmultiplegenomes.RAST.CDS.2876.
- H+ + O2 + Nicotinamide adenine dinucleotide - reduced + Benzoate → Nicotinamide adenine dinucleotide + Cis-1,2-Dihydroxycyclohexa-3,5-diene-1-carboxylate in the cytosol. R05621 (EC 1.14.12.10), encoded by (Psychrobacter_glaciei_S33_bc28__testmultiplegenomes.RAST.CDS.2881 or Psychrobacter_glaciei_S33_bc28__testmultiplegenomes.RAST.CDS.2882) or Psychrobacter_glaciei_S33_bc28__testmultiplegenomes.RAST.CDS.2883 or Psychrobacter_glaciei_S33_bc28__testmultiplegenomes.RAST.CDS.2880.
- Nicotinamide adenine dinucleotide + Cis-1,2-Dihydroxycyclohexa-3,5-diene-1-carboxylate → CO2 + Nicotinamide adenine dinucleotide - reduced + Catechol in the cytosol. 1R 6S 1 6 dihydroxycyclohexa 2 4 diene 1 carboxylate NAD plus oxidoreductase decarboxylating (EC 1.3.1.25), encoded by Psychrobacter_glaciei_S33_bc28__testmultiplegenomes.RAST.CDS.2879.
- O2 + Catechol → 2 H+ + Cis,cis-Muconate in the cytosol. Catechol oxygen 1 2 oxidoreductasedecyclizing (EC 1.13.11.1), encoded by Psychrobacter_glaciei_S33_bc28__testmultiplegenomes.RAST.CDS.2884.
- H+ + O2 + Nicotinamide adenine dinucleotide phosphate - reduced + Benzoate → Nicotinamide adenine dinucleotide phosphate + Cis-1,2-Dihydroxycyclohexa-3,5-diene-1-carboxylate in the cytosol. R05622 (EC 1.14.12.10), encoded by (Psychrobacter_glaciei_S33_bc28__testmultiplegenomes.RAST.CDS.2882 or Psychrobacter_glaciei_S33_bc28__testmultiplegenomes.RAST.CDS.2881) or Psychrobacter_glaciei_S33_bc28__testmultiplegenomes.RAST.CDS.2883.